Organism: Apostichopus japonicus. Proteins placed by automatic annotation (unreviewed entries).

Sub-pathway: N-formimidoyl-L-glutamate from L-histidine
Step 1 of 3: histidine ammonia-lyase (EC 4.3.1.3). Genes: BSL78_17146 (A0A2G8KDA9), BSL78_15654 (A0A2G8KHK6)
  L-histidine = trans-urocanate + NH4(+) [RHEA:21232]

Not placed at a step:
Other members. Genes: BSL78_13444 (A0A2G8KNY5)

Pathway: L-histidine degradation into L-glutamate (amino-acid degradation) in Apostichopus japonicus.
